Pyridoxal 5'-phosphate biosynthesis in Cellulomonas gelida

Class: Cofactor biosynthesis. Proteins placed by automatic annotation (unreviewed entries).

Member: pyridoxal 5'-phosphate synthase (glutamine hydrolyzing) (EC 4.3.3.6). Genes: pdxS (CGE01nite_15240, A0A4Y3KK38)
  aldehydo-D-ribose 5-phosphate + D-glyceraldehyde 3-phosphate + L-glutamine = pyridoxal 5'-phosphate + L-glutamate + phosphate + 3 H2O + H(+) [RHEA:31507]
Member: pyridoxal 5'-phosphate synthase (glutamine hydrolyzing) (EC 4.3.3.6); glutaminase (EC 3.5.1.2). Genes: pdxT (CGE01nite_15200, A0A4Y3KIM8)
  aldehydo-D-ribose 5-phosphate + D-glyceraldehyde 3-phosphate + L-glutamine = pyridoxal 5'-phosphate + L-glutamate + phosphate + 3 H2O + H(+) [RHEA:31507]
  L-glutamine + H2O = L-glutamate + NH4(+) [RHEA:15889]
